Pathway: Base excision repair - Halophilic archaeon
KEGG pathway hah03410
Organism: Halophilic archaeon (Prokaryotes > Archaea > Methanobacteriota > unclassified Halobacteriales)
Genes are placed on KEGG's reference pathway by orthology. The organism may not use every step.
Class: Genetic Information Processing > Replication and repair

## Genes
  Halar_2665: DNA-(apurinic or apyrimidinic site) lyase [K03660; EC 3.2.2.-, 4.2.99.18]
  Halar_3624: endonuclease III [K10773; EC 3.2.2.-, 4.2.99.18]
  Halar_1710: HhH-GPD family protein [K03575; EC 3.2.2.31]
  Halar_3180: DNA polymerase sliding clamp [K04802]
  Halar_2605: Flap structure-specific endonuclease [K04799; EC 3.1.-.-]
  Halar_1944: HhH-GPD family protein [K01247; EC 3.2.2.21]
  Halar_1564: Uracil-DNA glycosylase superfamily [K21929; EC 3.2.2.27]
  Halar_2345: uracil DNA glycosylase [K21929; EC 3.2.2.27]
  Halar_3148: phage SPO1 DNA polymerase-related protein [K21929; EC 3.2.2.27]
  Halar_2904: endonuclease 4 [K01151; EC 3.1.21.2]
  Halar_0972: phosphoesterase RecJ domain protein [K07462; EC 3.1.-.-]
  Halar_2916: DNA ligase [K01972; EC 6.5.1.2]
